DUMP biosynthesis in Agrobacterium tumefaciens str. B6

Class: Pyrimidine metabolism. Proteins placed by automatic annotation (unreviewed entries).

Sub-pathway: dUMP from dCTP (dUTP route)
Step 2 of 2: dUTP diphosphatase (EC 3.6.1.23). Genes: dut (AGR4A_Cc30252, A0A822V2C7)
  dUTP + H2O = dUMP + diphosphate + H(+) [RHEA:10248]
